One subsystem of AGORA2 Stoquefichus massiliensis AP9, a genome-scale metabolic model of Stoquefichus massiliensis AP9, version 2.01: 187 reactions and 25 genes (part 2 of 2).

reaction | equation | compartment | EC | gene rule | PMID
anteisoheptadecanoyl-phosphatidylserine decarboxylase | H+ + Phosphatidylserine (14-methyl-hexadecanoyl, anteiso-C17) => CO2 + Phosphatidylethanolamine (14-methyl-hexadecanoyl, anteiso-C17) | cytosol | 4.1.1.65 | g.208018.CDS.1204 | -
anteisoheptadecanoyl-phosphatidic acid phosphatase | H2O + 1,2-dianteisoheptadecanoyl-sn-glycerol 3-phosphate (14-methyl-hexadecanoyl, anteiso-C17) => 1,2-Dianteisoheptadecanoyl-sn-glycerol + phosphate | cytosol | 3.1.3.4 | - | -
anteisoheptadecanoyl-UDP-glucosyltransferase (monoglucosyl) | 1,2-Dianteisoheptadecanoyl-sn-glycerol + UDPglucose <=> H+ + Monoglucosyl-1,2 dianteisoheptadecanoylglycerol + UDP | cytosol | - | - | -
anteisoheptadecanoyl-UDP-glucosyltransferase (diglucosyl) | Monoglucosyl-1,2 dianteisoheptadecanoylglycerol + UDPglucose <=> Diglucosyl-1,2 dianteisoheptadecanoylglycerol + H+ + UDP | cytosol | - | - | -
anteisoheptadecanoyl-Diacylglycerol kinase | 1,2-Dianteisoheptadecanoyl-sn-glycerol + ATP => ADP + H+ + 1,2-dianteisoheptadecanoyl-sn-glycerol 3-phosphate (14-methyl-hexadecanoyl, anteiso-C17) | cytosol | 2.7.1.107 | g.208018.CDS.2174 | -
isotetradecanoyl-glycerol-3-phosphate O-acyltransferase | Glycerol 3-phosphate + H+ + fa1coa,Iso-C14:0 CoA Isotetradecanoyl-CoA => 1-isotetradecanoyl-sn-glycerol 3-phosphate (12-methyl-tridecanoyl, iso-C14) + CoA | cytosol | 2.3.1.15 | g.208018.CDS.863 and g.208018.CDS.2252 | -
isotetradecanoyl-1-acylglycerol-3-phosphate O-acyltransferase | 1-isotetradecanoyl-sn-glycerol 3-phosphate (12-methyl-tridecanoyl, iso-C14) + fa1coa,Iso-C14:0 CoA Isotetradecanoyl-CoA => CoA + H+ + 1,2-diisotetradecanoyl-sn-glycerol 3-phosphate (12-methyl-tridecanoyl, iso-C14) | cytosol | 2.3.1.51 | g.208018.CDS.2582 | -
isotetradecanoyl-phosphatidate cytidylyltransferase | CTP + H+ + 1,2-diisotetradecanoyl-sn-glycerol 3-phosphate (12-methyl-tridecanoyl, iso-C14) => CDP-1,2-diisotetradecanoylglycerol (12-methyl-tridecanoyl, iso-C14) + Diphosphate | cytosol | 2.7.7.41 | g.208018.CDS.2115 | -
isotetradecanoyl-CDPdiacylglycerolsn-glycerol-3-phosphate 3-phosphatidyltransferase | CDP-1,2-diisotetradecanoylglycerol (12-methyl-tridecanoyl, iso-C14) + Glycerol 3-phosphate => CMP + H+ + Phosphatidylglycerophosphate (12-methyltridecanoyl, iso-C14) | cytosol | 2.7.8.5 | g.208018.CDS.3458 or g.208018.CDS.1092 | -
isotetradecanoyl-Phosphatidylglycerophosphate phosphohydrolase | H2O + Phosphatidylglycerophosphate (12-methyltridecanoyl, iso-C14) => Phosphatidylglycerol (12-methyltridecanoyl, iso-C14) + phosphate | cytosol | 3.1.3.27 | g.208018.CDS.2299 | -
isotetradecanoyl-CDPdiacylglycerol-serine O-phosphatidyltransferase | CDP-1,2-diisotetradecanoylglycerol (12-methyl-tridecanoyl, iso-C14) + L-serine => CMP + H+ + Phosphatidylserine (12-methyl-tridecanoyl, iso-C14) | cytosol | 2.7.8.8 | g.208018.CDS.1758 | -
isotetradecanoyl-phosphatidylserine decarboxylase | H+ + Phosphatidylserine (12-methyl-tridecanoyl, iso-C14) => CO2 + Phosphatidylethanolamine (12-methyl-tridecanoyl, iso-C14) | cytosol | 4.1.1.65 | g.208018.CDS.1204 | -
isopentadecanoyl-glycerol-3-phosphate O-acyltransferase | Glycerol 3-phosphate + H+ + fa3coa,Iso-C15:0 CoA Isopentadecanoyl-CoA => 1-isopentadecanoyl-sn-glycerol 3-phosphate (13-methyl-tetradecanoyl, iso-C15) + CoA | cytosol | 2.3.1.15 | g.208018.CDS.2252 and g.208018.CDS.863 | -
isopentadecanoyl-1-acylglycerol-3-phosphate O-acyltransferase | 1-isopentadecanoyl-sn-glycerol 3-phosphate (13-methyl-tetradecanoyl, iso-C15) + fa3coa,Iso-C15:0 CoA Isopentadecanoyl-CoA => CoA + H+ + 1,2-diisopentadecanoyl-sn-glycerol 3-phosphate (13-methyl-tetradecanoyl, iso-C15) | cytosol | 2.3.1.51 | g.208018.CDS.2582 | -
isopentadecanoyl-phosphatidate cytidylyltransferase | CTP + H+ + 1,2-diisopentadecanoyl-sn-glycerol 3-phosphate (13-methyl-tetradecanoyl, iso-C15) => CDP-1,2-diisopentadecanoylglycerol (13-methyl-tetradecanoyl, iso-C15) + Diphosphate | cytosol | 2.7.7.41 | g.208018.CDS.2115 | -
isopentadecanoyl-CDPdiacylglycerolsn-glycerol-3-phosphate 3-phosphatidyltransferase | CDP-1,2-diisopentadecanoylglycerol (13-methyl-tetradecanoyl, iso-C15) + Glycerol 3-phosphate => CMP + H+ + Phosphatidylglycerophosphate (13-methyltetradecanoyl, iso-C15) | cytosol | 2.7.8.5 | g.208018.CDS.3458 or g.208018.CDS.1092 | -
isopentadecanoyl-Phosphatidylglycerophosphate phosphohydrolase | H2O + Phosphatidylglycerophosphate (13-methyltetradecanoyl, iso-C15) => Phosphatidylglycerol (13-methyltetradecanoyl, iso-C15) + phosphate | cytosol | 3.1.3.27 | g.208018.CDS.2299 | -
isopentadecanoyl-CDPdiacylglycerol-serine O-phosphatidyltransferase | CDP-1,2-diisopentadecanoylglycerol (13-methyl-tetradecanoyl, iso-C15) + L-serine => CMP + H+ + Phosphatidylserine (13-methyl-tetradecanoyl, iso-C15) | cytosol | 2.7.8.8 | g.208018.CDS.1758 | -
isopentadecanoyl-phosphatidylserine decarboxylase | H+ + Phosphatidylserine (13-methyl-tetradecanoyl, iso-C15) => CO2 + Phosphatidylethanolamine (13-methyl-tetradecanoyl, iso-C15) | cytosol | 4.1.1.65 | g.208018.CDS.1204 | -
isohexadecanoyl-glycerol-3-phosphate O-acyltransferase | Glycerol 3-phosphate + H+ + fa6coa,Iso-C16:0 CoA Isohexadecanoyl-CoA => 1-isohexadecanoyl-sn-glycerol 3-phosphate (14-methyl-pentadecanoyl, iso-C16) + CoA | cytosol | 2.3.1.15 | g.208018.CDS.2252 and g.208018.CDS.863 | -
isohexadecanoyl-1-acylglycerol-3-phosphate O-acyltransferase | 1-isohexadecanoyl-sn-glycerol 3-phosphate (14-methyl-pentadecanoyl, iso-C16) + fa6coa,Iso-C16:0 CoA Isohexadecanoyl-CoA => CoA + H+ + 1,2-diisohexadecanoyl-sn-glycerol 3-phosphate (14-methyl-pentadecanoyl, iso-C16) | cytosol | 2.3.1.51 | g.208018.CDS.2582 | -
isohexadecanoyl-phosphatidate cytidylyltransferase | CTP + H+ + 1,2-diisohexadecanoyl-sn-glycerol 3-phosphate (14-methyl-pentadecanoyl, iso-C16) => CDP-1,2-diisohexadecanoylglycerol (14-methyl-pentadecanoyl, iso-C16) + Diphosphate | cytosol | 2.7.7.41 | g.208018.CDS.2115 | -
isohexadecanoyl-CDPdiacylglycerolsn-glycerol-3-phosphate 3-phosphatidyltransferase | CDP-1,2-diisohexadecanoylglycerol (14-methyl-pentadecanoyl, iso-C16) + Glycerol 3-phosphate => CMP + H+ + Phosphatidylglycerophosphate (14-methylpentadecanoyl, iso-C16) | cytosol | 2.7.8.5 | g.208018.CDS.3458 or g.208018.CDS.1092 | -
isohexadecanoyl-Phosphatidylglycerophosphate phosphohydrolase | H2O + Phosphatidylglycerophosphate (14-methylpentadecanoyl, iso-C16) => Phosphatidylglycerol (14-methylpentadecanoyl, iso-C16) + phosphate | cytosol | 3.1.3.27 | g.208018.CDS.2299 | -
isohexadecanoyl-CDPdiacylglycerol-serine O-phosphatidyltransferase | CDP-1,2-diisohexadecanoylglycerol (14-methyl-pentadecanoyl, iso-C16) + L-serine => CMP + H+ + Phosphatidylserine (14-methyl-pentadecanoyl, iso-C16) | cytosol | 2.7.8.8 | g.208018.CDS.1758 | -
isohexadecanoyl-phosphatidylserine decarboxylase | H+ + Phosphatidylserine (14-methyl-pentadecanoyl, iso-C16) => CO2 + Phosphatidylethanolamine (14-methyl-pentadecanoyl, iso-C16) | cytosol | 4.1.1.65 | g.208018.CDS.1204 | -
isoheptadecanoyl-glycerol-3-phosphate O-acyltransferase | Glycerol 3-phosphate + fa11coa, Iso-C17:0 CoA Isoheptadecanoyl-CoA => 1-isoheptadecanoyl-sn-glycerol 3-phosphate (15-methyl-hexadecanoyl, iso-C17) + CoA | cytosol | 2.3.1.15 | g.208018.CDS.2252 and g.208018.CDS.863 | -
isoheptadecanoyl-1-acylglycerol-3-phosphate O-acyltransferase | 1-isoheptadecanoyl-sn-glycerol 3-phosphate (15-methyl-hexadecanoyl, iso-C17) + fa11coa, Iso-C17:0 CoA Isoheptadecanoyl-CoA => CoA + 1,2-diisoheptadecanoyl-sn-glycerol 3-phosphate (15-methyl-hexadecanoyl, iso-C17) | cytosol | 2.3.1.51 | g.208018.CDS.2582 | -
isoheptadecanoyl-phosphatidate cytidylyltransferase | CTP + H+ + 1,2-diisoheptadecanoyl-sn-glycerol 3-phosphate (15-methyl-hexadecanoyl, iso-C17) => CDP-1,2-diisoheptadecanoylglycerol (15-methyl-hexadecanoyl, iso-C17) + Diphosphate | cytosol | 2.7.7.41 | g.208018.CDS.2115 | -
isoheptadecanoyl-CDPdiacylglycerolsn-glycerol-3-phosphate 3-phosphatidyltransferase | CDP-1,2-diisoheptadecanoylglycerol (15-methyl-hexadecanoyl, iso-C17) + Glycerol 3-phosphate => CMP + H+ + Phosphatidylglycerophosphate (15-methyl-hexadecanoyl, iso-C17) | cytosol | 2.7.8.5 | g.208018.CDS.1092 or g.208018.CDS.3458 | -
isoheptadecanoyl-Phosphatidylglycerophosphate phosphohydrolase | H2O + Phosphatidylglycerophosphate (15-methyl-hexadecanoyl, iso-C17) => Phosphatidylglycerol (15-methyl-hexadecanoyl, iso-C17) + phosphate | cytosol | 3.1.3.27 | g.208018.CDS.2299 | -
isoheptadecanoyl-CDPdiacylglycerol-serine O-phosphatidyltransferase | CDP-1,2-diisoheptadecanoylglycerol (15-methyl-hexadecanoyl, iso-C17) + L-serine => CMP + H+ + Phosphatidylserine (15-methyl-hexadecanoyl, iso-C17) | cytosol | 2.7.8.8 | g.208018.CDS.1758 | -
isoheptadecanoyl-phosphatidylserine decarboxylase | H+ + Phosphatidylserine (15-methyl-hexadecanoyl, iso-C17) => CO2 + Phosphatidylethanolamine (15-methyl-hexadecanoyl, iso-C17) | cytosol | 4.1.1.65 | g.208018.CDS.1204 | -
isoheptadecanoyl-phosphatidic acid phosphatase | H2O + 1,2-diisoheptadecanoyl-sn-glycerol 3-phosphate (15-methyl-hexadecanoyl, iso-C17) => 1,2-Diisoheptadecanoyl-sn-glycerol + phosphate | cytosol | 3.1.3.4 | - | -
isoheptadecanoyl-Diacylglycerol kinase | 1,2-Diisoheptadecanoyl-sn-glycerol + ATP => ADP + H+ + 1,2-diisoheptadecanoyl-sn-glycerol 3-phosphate (15-methyl-hexadecanoyl, iso-C17) | cytosol | 2.7.1.107 | g.208018.CDS.2174 | -
glycerol-3-phosphate cytidylyltransferase | CTP + Glycerol 3-phosphate + H+ => CDPglycerol + Diphosphate | cytosol | 2.7.7.39 | g.208018.CDS.2276 or g.208018.CDS.2668 | -
glycerol-3-phosphate dehydrogenase (NADP) | Glycerol 3-phosphate + NADP+ => Dihydroxyacetone phosphate + H+ + NADPH | cytosol | 1.1.1.94 | g.208018.CDS.1703 or g.208018.CDS.1703 | -
glycerol 3 phosphate dehydrogenase FAD irreversible | FAD + Glycerol 3-phosphate => Dihydroxyacetone phosphate + FADH2 | cytosol | - | g.208018.CDS.3371 | -
Phosphatidylserine syntase (n-C14:0) | CDP-1,2-ditetradecanoylglycerol + L-serine => CMP + H+ + phosphatidylserine (ditetradecanoyl, n-C14:0) | cytosol | 2.7.8.8 | g.208018.CDS.1758 | -
Phosphatidylserine decarboxylase (n-C14:0) | H+ + phosphatidylserine (ditetradecanoyl, n-C14:0) => CO2 + phosphatidylethanolamine (ditetradecanoyl, n-C14:0) | cytosol | 4.1.1.65 | g.208018.CDS.1204 | -
apolipoprotein N acyl transferase | Acetyl-CoA + H2O + 2,3,4,5-Tetrahydrodipicolinate <=> N Acetyl L 2 amino 6 oxopimelate + CoA | cytosol | 2.3.1.- | g.208018.CDS.1463 | -
diacylglycerol kinase (n-C12:0) | 1,2-Diacyl-sn-glycerol (didodecanoyl, n-C12:0) + ATP => ADP + H+ + 1,2-didodecanoyl-sn-glycerol 3-phosphate | cytosol | 2.7.1.107 | g.208018.CDS.2174 | -
diacylglycerol kinase (n-C14:0) | 1,2-Diacyl-sn-glycerol (ditetradecanoyl, n-C14:0) + ATP => ADP + H+ + 1,2-ditetradecanoyl-sn-glycerol 3-phosphate | cytosol | 2.7.1.107 | g.208018.CDS.2174 | -
diacylglycerol kinase (n-C14:1) | 1,2-Diacyl-sn-glycerol (ditetradec-7-enoyl, n-C14:1) + ATP => ADP + H+ + 1,2-ditetradec-7-enoyl-sn-glycerol 3-phosphate | cytosol | 2.7.1.107 | g.208018.CDS.2174 | -
diacylglycerol kinase (n-C16:0) | 1,2-Diacyl-sn-glycerol (dihexadecanoyl, n-C16:0) + ATP => ADP + H+ + 1,2-dihexadecanoyl-sn-glycerol 3-phosphate | cytosol | 2.7.1.107 | g.208018.CDS.2174 | -
diacylglycerol kinase (n-C16:1) | 1,2-Diacyl-sn-glycerol (dihexadec-9-enoyl, n-C16:1) + ATP => ADP + H+ + 1,2-dihexadec-9-enoyl-sn-glycerol 3-phosphate | cytosol | 2.7.1.107 | g.208018.CDS.2174 | -
diacylglycerol kinase (n-C18:0) | 1,2-Diacyl-sn-glycerol (dioctadecanoyl, n-C18:0) + ATP => ADP + H+ + 1,2-dioctadecanoyl-sn-glycerol 3-phosphate | cytosol | 2.7.1.107 | g.208018.CDS.2174 | -
diacylglycerol kinase (n-C18:1) | 1,2-Diacyl-sn-glycerol (dioctadec-11-enoyl, n-C18:1) + ATP => ADP + H+ + 1,2-dioctadec-11-enoyl-sn-glycerol 3-phosphate | cytosol | 2.7.1.107 | g.208018.CDS.2174 | -
Glycerophosphodiester Phosphodiesterase (Glycerophosphocholine) | sn-Glycero-3-phosphocholine + H2O => Choline + Glycerol 3-phosphate + H+ | cytosol | 3.1.4.2, 3.1.4.46 | g.208018.CDS.880 or g.208018.CDS.1649 | -
anteisopentadecanoyl-Diacylglycerol kinase | 1,2-Dianteisopentadecanoyl-sn-glycerol + ATP => ADP + H+ + 1,2-dianteisopentadecanoyl-sn-glycerol 3-phosphate (12-methyl-tetradecanoyl, anteiso-C15) | cytosol | 2.7.1.107 | g.208018.CDS.2174 | -
isohexadecanoyl-Diacylglycerol kinase | 1,2-Diisohexadecanoyl-sn-glycerol + ATP => ADP + H+ + 1,2-diisohexadecanoyl-sn-glycerol 3-phosphate (14-methyl-pentadecanoyl, iso-C16) | cytosol | 2.7.1.107 | g.208018.CDS.2174 | -
isopentadecanoyl-Diacylglycerol kinase | 1,2-Diisopentadecanoyl-sn-glycerol + ATP => ADP + H+ + 1,2-diisopentadecanoyl-sn-glycerol 3-phosphate (13-methyl-tetradecanoyl, iso-C15) | cytosol | 2.7.1.107 | g.208018.CDS.2174 | -
isotetradecanoyl-Diacylglycerol kinase | 1,2-Diisotetradecanoyl-sn-glycerol + ATP => ADP + H+ + 1,2-diisotetradecanoyl-sn-glycerol 3-phosphate (12-methyl-tridecanoyl, iso-C14) | cytosol | 2.7.1.107 | g.208018.CDS.2174 | -
Lysophospholipase L1 (2-acylglycerophosphoethanolamine, n-C12:0) | 1-Acyl-sn-glycero-3-phosphoethanolamine (n-C12:0) + H2O => laurate + sn-Glycero-3-phosphoethanolamine + H+ | cytosol | 3.1.1.5 | g.208018.CDS.1234 | -
Glycerophosphodiester phosphodiesterase (Glycerophosphoethanolamine) | sn-Glycero-3-phosphoethanolamine + H2O => Ethanolamine + Glycerol 3-phosphate + H+ | cytosol | 3.1.4.46 | g.208018.CDS.880 or g.208018.CDS.1649 | -
Lysophospholipase L1 (2-acylglycerophosphoethanolamine, n-C14:0) | 1-Acyl-sn-glycero-3-phosphoethanolamine (n-C14:0) + H2O => sn-Glycero-3-phosphoethanolamine + H+ + tetradecanoate (n-C14:0) | cytosol | 3.1.1.5 | g.208018.CDS.1234 | -
Lysophospholipase L1 (2-acylglycerophosphoethanolamine, n-C14:1) | 1-Acyl-sn-glycero-3-phosphoethanolamine (n-C14:1) + H2O => sn-Glycero-3-phosphoethanolamine + H+ + tetradecenoate (n-C14:1) | cytosol | 3.1.1.5 | g.208018.CDS.1234 | -
Lysophospholipase L1 (2-acylglycerophosphoethanolamine, n-C16:0) | 1-Acyl-sn-glycero-3-phosphoethanolamine (n-C16:0) + H2O => sn-Glycero-3-phosphoethanolamine + H+ + Hexadecanoate (n-C16:0) | cytosol | 3.1.1.5 | g.208018.CDS.1234 | -
Lysophospholipase L1 (2-acylglycerophosphoethanolamine, n-C16:1) | 1-Acyl-sn-glycero-3-phosphoethanolamine (n-C16:1) + H2O => sn-Glycero-3-phosphoethanolamine + H+ + Hexadecenoate (n-C16:1) | cytosol | 3.1.1.5 | g.208018.CDS.1234 | -
Lysophospholipase L1 (2-acylglycerophosphoethanolamine, n-C18:0) | 1-Acyl-sn-glycero-3-phosphoethanolamine (n-C18:0) + H2O => sn-Glycero-3-phosphoethanolamine + H+ + octadecanoate (n-C18:0) | cytosol | 3.1.1.5 | g.208018.CDS.1234 | -
Lysophospholipase L1 (2-acylglycerophosphoethanolamine, n-C18:1) | 1-Acyl-sn-glycero-3-phosphoethanolamine (n-C18:1) + H2O => sn-Glycero-3-phosphoethanolamine + H+ + octadecenoate (n-C18:1) | cytosol | 3.1.1.5 | g.208018.CDS.1234 | -
Lysophospholipase L1 (2-acylglycerophosphoglycerol, n-C12:0) | 1-Acyl-sn-glycero-3-phosphoglycerol (n-C12:0) + H2O => laurate + Glycerophosphoglycerol + H+ | cytosol | 3.1.1.5 | g.208018.CDS.1234 | -
Glycerophosphodiester phosphodiesterase (Glycerophosphoglycerol) | Glycerophosphoglycerol + H2O => Glycerol 3-phosphate + Glycerol + H+ | cytosol | 3.1.4.46 | g.208018.CDS.1649 or g.208018.CDS.880 | -
Lysophospholipase L1 (2-acylglycerophosphoglycerol, n-C14:0) | 1-Acyl-sn-glycero-3-phosphoglycerol (n-C14:0) + H2O => Glycerophosphoglycerol + H+ + tetradecanoate (n-C14:0) | cytosol | 3.1.1.5 | g.208018.CDS.1234 | -
Lysophospholipase L1 (2-acylglycerophosphoglycerol, n-C14:1) | 1-Acyl-sn-glycero-3-phosphoglycerol (n-C14:1) + H2O => Glycerophosphoglycerol + H+ + tetradecenoate (n-C14:1) | cytosol | 3.1.1.5 | g.208018.CDS.1234 | -
Lysophospholipase L1 (2-acylglycerophosphoglycerol, n-C16:0) | 1-Acyl-sn-glycero-3-phosphoglycerol (n-C16:0) + H2O => Glycerophosphoglycerol + H+ + Hexadecanoate (n-C16:0) | cytosol | 3.1.1.5 | g.208018.CDS.1234 | -
Lysophospholipase L1 (2-acylglycerophosphoglycerol, n-C16:1) | 1-Acyl-sn-glycero-3-phosphoglycerol (n-C16:1) + H2O => Glycerophosphoglycerol + H+ + Hexadecenoate (n-C16:1) | cytosol | 3.1.1.5 | g.208018.CDS.1234 | -
Lysophospholipase L1 (2-acylglycerophosphoglycerol, n-C18:0) | 1-Acyl-sn-glycero-3-phosphoglycerol (n-C18:0) + H2O => Glycerophosphoglycerol + H+ + octadecanoate (n-C18:0) | cytosol | 3.1.1.5 | g.208018.CDS.1234 | -
Lysophospholipase L1 (2-acylglycerophosphoglycerol, n-C18:1) | 1-Acyl-sn-glycero-3-phosphoglycerol (n-C18:1) + H2O => Glycerophosphoglycerol + H+ + octadecenoate (n-C18:1) | cytosol | 3.1.1.5 | g.208018.CDS.1234 | -
Lysophospholipase L2 (2-acylglycerophosphotidate, n-C12:0) | 2-dodecanoyl-sn-glycerol 3-phosphate + H2O => laurate + Glycerol 3-phosphate + 2 H+ | cytosol | 3.1.1.5 | g.208018.CDS.1234 | -
Lysophospholipase L2 (2-acylglycerophosphotidate, n-C14:0) | 2-tetradecanoyl-sn-glycerol 3-phosphate + H2O => Glycerol 3-phosphate + 2 H+ + tetradecanoate (n-C14:0) | cytosol | 3.1.1.5 | g.208018.CDS.1234 | -
Lysophospholipase L2 (2-acylglycerophosphotidate, n-C14:1) | 2-tetradec-7-enoyl-sn-glycerol 3-phosphate + H2O => Glycerol 3-phosphate + 2 H+ + tetradecenoate (n-C14:1) | cytosol | 3.1.1.5 | g.208018.CDS.1234 | -
Lysophospholipase L2 (2-acylglycerophosphotidate, n-C16:0) | 2-hexadecanoyl-sn-glycerol 3-phosphate + H2O => Glycerol 3-phosphate + 2 H+ + Hexadecanoate (n-C16:0) | cytosol | 3.1.1.5 | g.208018.CDS.1234 | -
Lysophospholipase L2 (2-acylglycerophosphotidate, n-C16:1) | 2-hexadec-9-enoyl-sn-glycerol 3-phosphate + H2O => Glycerol 3-phosphate + 2 H+ + Hexadecenoate (n-C16:1) | cytosol | 3.1.1.5 | g.208018.CDS.1234 | -
Lysophospholipase L2 (2-acylglycerophosphotidate, n-C18:0) | 2-octadecanoyl-sn-glycerol 3-phosphate + H2O => Glycerol 3-phosphate + 2 H+ + octadecanoate (n-C18:0) | cytosol | 3.1.1.5 | g.208018.CDS.1234 | -
Lysophospholipase L2 (2-acylglycerophosphotidate, n-C18:1) | 2-octadec-11-enoyl-sn-glycerol 3-phosphate + H2O => Glycerol 3-phosphate + 2 H+ + octadecenoate (n-C18:1) | cytosol | 3.1.1.5 | g.208018.CDS.1234 | -
Lysophospholipase L2 (2-acylglycerophosphoethanolamine, n-C12:0) | 2-Acyl-sn-glycero-3-phosphoethanolamine (n-C12:0) + H2O => laurate + sn-Glycero-3-phosphoethanolamine + H+ | cytosol | 3.1.1.5 | g.208018.CDS.1234 | -
Lysophospholipase L2 (2-acylglycerophosphoethanolamine, n-C14:0) | 2-Acyl-sn-glycero-3-phosphoethanolamine (n-C14:0) + H2O => sn-Glycero-3-phosphoethanolamine + H+ + tetradecanoate (n-C14:0) | cytosol | 3.1.1.5 | g.208018.CDS.1234 | -
Lysophospholipase L2 (2-acylglycerophosphoethanolamine, n-C14:1) | 2-Acyl-sn-glycero-3-phosphoethanolamine (n-C14:1) + H2O => sn-Glycero-3-phosphoethanolamine + H+ + tetradecenoate (n-C14:1) | cytosol | 3.1.1.5 | g.208018.CDS.1234 | -
Lysophospholipase L2 (2-acylglycerophosphoethanolamine, n-C16:0) | 2-Acyl-sn-glycero-3-phosphoethanolamine (n-C16:0) + H2O => sn-Glycero-3-phosphoethanolamine + H+ + Hexadecanoate (n-C16:0) | cytosol | 3.1.1.5 | g.208018.CDS.1234 | -
Lysophospholipase L2 (2-acylglycerophosphoethanolamine, n-C16:1) | 2-Acyl-sn-glycero-3-phosphoethanolamine (n-C16:1) + H2O => sn-Glycero-3-phosphoethanolamine + H+ + Hexadecenoate (n-C16:1) | cytosol | 3.1.1.5 | g.208018.CDS.1234 | -
Lysophospholipase L2 (2-acylglycerophosphoethanolamine, n-C18:0) | 2-Acyl-sn-glycero-3-phosphoethanolamine (n-C18:0) + H2O => sn-Glycero-3-phosphoethanolamine + H+ + octadecanoate (n-C18:0) | cytosol | 3.1.1.5 | g.208018.CDS.1234 | -
Lysophospholipase L2 (2-acylglycerophosphoethanolamine, n-C18:1) | 2-Acyl-sn-glycero-3-phosphoethanolamine (n-C18:1) + H2O => sn-Glycero-3-phosphoethanolamine + H+ + octadecenoate (n-C18:1) | cytosol | 3.1.1.5 | g.208018.CDS.1234 | -
Lysophospholipase L2 (2-acylglycerophosphoglycerol, n-C12:0) | 2-Acyl-sn-glycero-3-phosphoglycerol (n-C12:0) + H2O => laurate + Glycerophosphoglycerol + H+ | cytosol | 3.1.1.5 | g.208018.CDS.1234 | -
Lysophospholipase L2 (2-acylglycerophosphoglycerol, n-C14:0) | 2-Acyl-sn-glycero-3-phosphoglycerol (n-C14:0) + H2O => Glycerophosphoglycerol + H+ + tetradecanoate (n-C14:0) | cytosol | 3.1.1.5 | g.208018.CDS.1234 | -
Lysophospholipase L2 (2-acylglycerophosphoglycerol, n-C14:1) | 2-Acyl-sn-glycero-3-phosphoglycerol (n-C14:1) + H2O => Glycerophosphoglycerol + H+ + tetradecenoate (n-C14:1) | cytosol | 3.1.1.5 | g.208018.CDS.1234 | -
Lysophospholipase L2 (2-acylglycerophosphoglycerol, n-C16:0) | 2-Acyl-sn-glycero-3-phosphoglycerol (n-C16:0) + H2O => Glycerophosphoglycerol + H+ + Hexadecanoate (n-C16:0) | cytosol | 3.1.1.5 | g.208018.CDS.1234 | -
Lysophospholipase L2 (2-acylglycerophosphoglycerol, n-C16:1) | 2-Acyl-sn-glycero-3-phosphoglycerol (n-C16:1) + H2O => Glycerophosphoglycerol + H+ + Hexadecenoate (n-C16:1) | cytosol | 3.1.1.5 | g.208018.CDS.1234 | -
Lysophospholipase L2 (2-acylglycerophosphoglycerol, n-C18:0) | 2-Acyl-sn-glycero-3-phosphoglycerol (n-C18:0) + H2O => Glycerophosphoglycerol + H+ + octadecanoate (n-C18:0) | cytosol | 3.1.1.5 | g.208018.CDS.1234 | -
Lysophospholipase L2 (2-acylglycerophosphoglycerol, n-C18:1) | 2-Acyl-sn-glycero-3-phosphoglycerol (n-C18:1) + H2O => Glycerophosphoglycerol + H+ + octadecenoate (n-C18:1) | cytosol | 3.1.1.5 | g.208018.CDS.1234 | -
Phosphoethanolamine Cytidyltransferase | CTP + O-phosphonatoethanaminium(1-) + H+ => CDP-ethanolamine(1-) + Diphosphate | cytosol | 2.7.7.14 | g.208018.CDS.2864 | -

Subsystem: Glycerophospholipid metabolism